EMBL GEMs Bartonella rattimassiliensis 15908: Lysine biosynthesis
Organism: Bartonella rattimassiliensis 15908
3 reactions and 1 gene.
The model file names no subsystems; reactions are grouped by the subsystem or pathway that their identifiers have in BiGG, VMH, KEGG or MetaCyc, so a group may be only a fragment of its pathway.

1. L-2,3,4,5-tetrahydrodipicolinate N2-acetyltransferase, EC 2.3.1.89
   Acetyl-CoA + H2O + 2,3,4,5-Tetrahydrodipicolinate => Coenzyme A + N-Acetyl-L-2-amino-6-oxopimelate  (cytosol)

2. E N-acetyl-L,L-diaminopimelate aminotransferase, EC 2.6.1.-
   L-Glutamate + N-Acetyl-L-2-amino-6-oxopimelate <=> 2-Oxoglutarate + N6-Acetyl-LL-2,6-diaminoheptanedioate  (cytosol)
   Genes: WP_007347360.1

3. N-acetyl-L,L-diaminopimelate deacetylase, EC 3.5.1.47
   H2O + N6-Acetyl-LL-2,6-diaminoheptanedioate <=> LL-2,6-Diaminoheptanedioate + Acetate  (cytosol)